A KEGG organism pathway
Organism: Streptomyces alboflavus (Prokaryotes > Bacteria > Actinomycetota > Streptomyces)
Genes are placed on KEGG's reference pathway by orthology. The organism may not use every step.

[Genes]
* trpE (SMD44_02241): anthranilate synthase component I [K01657; EC 4.1.3.27]
* trpE (SMD44_03131): anthranilate synthase [K01657; EC 4.1.3.27]
* trpG (SMD44_03132): anthranilate synthase [K01658; EC 4.1.3.27]
* SMD44_02321: phospho-2-dehydro-3-deoxyheptonate aldolase [K01626; EC 2.5.1.54]
* SMD44_03130: phospho-2-dehydro-3-deoxyheptonate aldolase [K01626; EC 2.5.1.54]
* phzE (SMD44_02324): anthranilate synthase [K13063; EC 2.6.1.86]
* kdpE (SMD44_01260): Fis family transcriptional regulator [K07667]
* kdpE (SMD44_06531): Fis family transcriptional regulator [K07667]
* SMD44_04844: glutamate decarboxylase [K01580; EC 4.1.1.15]
* SMD44_02466: amino acid:proton antiporter [K20265]
* livK (SMD44_02186): putative Leucine-, isoleucine-, valine-, threonine-, and alanine-binding protein [K01999]
* SMD44_03728: hypothetical protein [K01999]
* livH (SMD44_02187): ABC transporter permease [K01997]
* livM (SMD44_02188): branched-chain amino acid ABC transporter permease [K01998]
* livG (SMD44_02189): branched-chain amino acid ABC transporter ATP-binding protein [K01995]
* livF (SMD44_01875): ABC transporter [K01996]
* livF (SMD44_02190): amino acid ABC transporter ATPase [K01996]
* SMD44_00727: acyl-CoA synthetase [K01897; EC 6.2.1.3]
* SMD44_02338: long-chain fatty acid--CoA ligase [K01897; EC 6.2.1.3]
* SMD44_02845: AMP-dependent synthetase [K01897; EC 6.2.1.3]
* SMD44_03018: long-chain fatty acid--CoA ligase [K01897; EC 6.2.1.3]
* SMD44_04790: putative Bile acid-coenzyme [K01897; EC 6.2.1.3]
* SMD44_05016: AMP-dependent synthetase [K01897; EC 6.2.1.3]
* SMD44_07105: long-chain fatty acid--CoA ligase [K01897; EC 6.2.1.3]
* SMD44_07608: acyl--CoA ligase [K01897; EC 6.2.1.3]
* fnr (SMD44_04753): putative cAMP receptor protein [K10914]
* SMD44_05401: hypothetical protein [K10914]
* SMD44_00437: ToxA protein [K20331; EC 2.1.1.349]
* ribD (SMD44_01476): DeoR family transcriptional regulator [K11752; EC 3.5.4.26, 1.1.1.193]
* ribD (SMD44_p10142): DeoR family transcriptional regulator [K11752; EC 3.5.4.26, 1.1.1.193]
* oppA (SMD44_05672): peptide ABC transporter substrate-binding protein [K15580]
* oppA (SMD44_05678): peptide ABC transporter substrate-binding protein [K15580]
* oppB (SMD44_05673): ABC transporter permease [K15581]
* oppB (SMD44_05679): ABC transporter permease [K15581]
* oppC (SMD44_05674): peptide ABC transporter permease [K15582]
* oppC (SMD44_05680): peptide ABC transporter permease [K15582]
* oppD (SMD44_05675): methionine ABC transporter ATP-binding protein [K15583]
* oppD (SMD44_05681): methionine ABC transporter ATP-binding protein [K15583]
* oppF (SMD44_05676): peptide ABC transporter ATP-binding protein [K10823]
* oppF (SMD44_05682): peptide ABC transporter ATP-binding protein [K10823]
* SMD44_00591: ABC transporter substrate-binding protein [K02035]
* SMD44_00775: peptide ABC transporter substrate-binding protein [K02035]
* SMD44_01361: peptide-binding protein [K02035]
* SMD44_01709: ABC transporter substrate-binding protein [K02035]
* SMD44_01710: peptide-binding protein [K02035]
* SMD44_01847: hypothetical protein [K02035]
* SMD44_05025: ABC transporter substrate-binding protein [K02035]
* SMD44_05670: hypothetical protein [K02035]
* SMD44_05737: ABC transporter substrate-binding protein [K02035]
* SMD44_06078: peptide ABC transporter substrate-binding protein [K02035]
* SMD44_06328: ABC transporter substrate-binding protein [K02035]
* SMD44_07929: hypothetical protein [K02035]
* SMD44_08392: peptide ABC transporter substrate-binding protein [K02035]
* SMD44_00593: ABC transporter permease [K02033]
* SMD44_00776: ABC transporter permease [K02033]
* SMD44_01846: hypothetical protein [K02033]
* SMD44_02806: ABC transporter permease [K02033]
* SMD44_05026: ABC transporter permease [K02033]
* SMD44_05739: ABC transporter permease [K02033]
* SMD44_06079: ABC transporter permease [K02033]
* SMD44_06327: ABC transporter permease [K02033]
* SMD44_07930: putative peptide transport system permease protein [K02033]
* SMD44_08390: diguanylate cyclase [K02033]
* SMD44_00592: peptide ABC transporter permease [K02034]
* SMD44_00774: peptide ABC transporter permease [K02034]
* SMD44_01848: ABC transporter permease [K02034]
* SMD44_02807: ABC transporter [K02031, K02034]
* SMD44_05027: ABC transporter permease [K02034]
* SMD44_05738: peptide ABC transporter permease [K02034]
* SMD44_06077: peptide ABC transporter permease [K02034]
* SMD44_06326: ABC transporter permease [K02034]
* SMD44_07933: ABC transporter permease [K02034]
* SMD44_08389: peptide ABC transporter permease [K02034]
* SMD44_00594: peptide ABC transporter ATPase [K02031]
* SMD44_00777: peptide ABC transporter ATPase [K02031]
* SMD44_01845: ABC transporter ATP-binding protein [K02031, K02032]
* SMD44_05028: hypothetical protein [K02031]
* SMD44_05740: hypothetical protein [K02031, K02032]
* SMD44_06080: peptide ABC transporter ATPase [K02031]
* SMD44_06325: peptide ABC transporter ATPase [K02031]
* SMD44_07934: ABC transporter ATP-binding protein [K02031]
* SMD44_08388: peptide ABC transporter ATP-binding protein [K02031, K02032]
* SMD44_00595: hypothetical protein [K02032]
* SMD44_00778: hypothetical protein [K02032]
* SMD44_02808: peptide ABC transporter ATP-binding protein [K02032]
* SMD44_06081: hypothetical protein [K02032]
* SMD44_07936: ABC transporter [K02032]
* yidC (SMD44_03173): membrane protein [K03217]
* yidC (SMD44_04326): protein translocase component YidC [K03217]
* secE (SMD44_05209): preprotein translocase subunit SecE [K03073]
* secG (SMD44_02098): preprotein translocase subunit SecG [K03075]
* secY (SMD44_05246): putative protein translocase subunit SecY [K03076]
* SMD44_01556: hypothetical protein [K03210]
* secA (SMD44_03341): preprotein translocase subunit SecA [K03070; EC 7.4.2.8]
* ftsY (SMD44_06226): cell division protein FtsY [K03110]
* SMD44_06232: signal recognition particle [K03106; EC 3.6.5.4]
* plcC (SMD44_06112): phospholipase [K01114; EC 3.1.4.3]

[Compounds on the reference map, across all species]
Oxygen; Orthophosphate; Sulfate; Succinate semialdehyde; 4-Aminobutanoate; L-Noradrenaline; L-Adrenaline; L-Fucose; N-Butyryl-L-homoserine lactone; N-(3-Oxooctanoyl)homoserine lactone; N-Heptanoylhomoserine lactone; N-(3-Hydroxy-7-cis-tetradecenoyl)homoserine lactone; 2-Heptyl-3-hydroxy-quinolone; AI-2; 3',5'-Cyclic diGMP; CAI-1; N-Acyl-L-homoserine lactone; cis-11-Methyl-2-dodecenoic acid; 2-Heptyl-4(1H)-quinolone; N-(4-Coumaroyl)-L-homoserine lactone; (4S)-4-Hydroxy-5-phosphooxypentane-2,3-dione; N-(3-Hydroxybutanoyl)-L-homoserine lactone; N-Hexanoyl-L-homoserine lactone; N-(3-Oxohexanoyl)-L-homoserine lactone; N-Octanoyl-L-homoserine lactone; N-3-Hydroxyoctanoyl-L-homoserine lactone; N-3-Oxo-dodecanoyl-L-homoserine lactone; cis-2-Dodecenoic acid; AIP-1; CSP; CSP; Blp; SHP2; SHP3; cCF10; iCF10; cAD1; iAD1; ComX pheromone; PhrA pentapeptide; PhrC pentapeptide; PhrE pentapeptide; PhrF pentapeptide; PhrG pentapeptide; PhrH pentapeptide; PhrK pentapeptide; NprX peptide; PapR peptide; AIP-2; AIP-3; AIP-4; AgrD peptide; AgrD1 peptide; GBAP; R-THMF

Name of this pathway: Quorum sensing - Streptomyces alboflavus
KEGG pathway salf02024
Class: Cellular Processes > Cellular community - prokaryotes

Quorum sensing (QS) is a regulatory system that allows bacteria to share information about cell density and adjust gene expression accordingly. All QS bacteria produce and release chemical signal molecules called autoinducers (AIs) that increase in concentration as a function of cell density. The most commonly studied AIs belong to one of the following three categories: acylated homoserine lactones, also referred to as AI-1, used by Gram-negative bacteria; peptide signals, used by Gram-positive bacteria; and AI-2, used by both Gram-negative and Gram-positive bacteria. QS can be divided into at least 4 steps: production of AIs by the bacterial cell; release of AIs, either actively or passively, into the surrounding environment; recognition of AIs by specific receptors; and leading to changes in gene regulation once they exceed a threshold concentration. The processes controlled by QS include virulence, competence, conjugation, antibiotic production, motility, sporulation, and biofilm formation.

[Related pathways]
* Phenazine biosynthesis; Flagellar assembly
